Pyruvate metabolism in unclassified Ruminococcus (metagenomic species pangenome msp_0210)
Subsystem of Gut microbiome atlas model msp_0210, a genome-scale metabolic model of unclassified Ruminococcus (metagenomic species pangenome msp_0210). It holds 10 reactions.
The model file names no subsystems; reactions are grouped by the subsystem or pathway that their identifiers have in BiGG, VMH, KEGG or MetaCyc, so a group may be only a fragment of its pathway.

reaction | equation | compartment | EC | gene rule | PMID
rxn00151: ATP:pyruvate,orthophosphate phosphotransferase | PPi + AMP + Phosphoenolpyruvate → ATP + Phosphate + Pyruvate + H+ | cytosol | 2.7.9.1 | - | -
rxn00157: Acetyl-CoA:formate C-acetyltransferase | CoA + Pyruvate → Acetyl-CoA + Formate | cytosol | 2.3.1.54 | - | -
rxn00159: (S)-Malate:NADP+ oxidoreductase(oxaloacetate-decarboxylating) | NAD + L-Malate ⇌ NADH + CO2 + Pyruvate | cytosol | 1.1.1.38, 1.1.1.39, 1.1.1.40, 4.1.1.3 | - | -
rxn00161: (S)-Malate:NADP+ oxidoreductase(oxaloacetate-decarboxylating) | NADP + L-Malate ⇌ NADPH + CO2 + Pyruvate | cytosol | 1.1.1.38, 1.1.1.39, 1.1.1.40, 4.1.1.3 | - | -
rxn00162: Oxaloacetate carboxy-lyase | Oxaloacetate + H+ → CO2 + Pyruvate | cytosol | 4.1.1.3 | - | -
rxn00176: Acetyl adenylate:CoA ligase (AMP-forming) | CoA + Acetyl adenylate → AMP + Acetyl-CoA | cytosol | 6.2.1.1 | - | -
rxn00226: Acetate:CoA ligase (AMP-forming) | PPi + Acetyl adenylate → ATP + Acetate + H+ | cytosol | 6.2.1.1 | - | -
rxn01274: S-(2-Hydroxyacyl)glutathione hydrolase | H2O + (R)-S-Lactoylglutathione → GSH + H+ + D-Lactate | cytosol | 3.1.2.6 | - | -
rxn01667: NTP:pyruvate O2-phosphotransferase | Phosphoenolpyruvate + NDP → Pyruvate + NTP | cytosol | 2.7.1.40 | - | -
rxn01834: (R)-S-Lactoylglutathione methylglyoxal-lyase (isomerizing) | (R)-S-Lactoylglutathione → GSH + 2-Oxopropanal | cytosol | 4.4.1.5 | - | -